MapMan bin: Cell wall organisation > cellulose > cellulose-hemicellulose network assembly > regulatory protein (KOBITO)
Species: Populus trichocarpa
Database: MapMan bin assignment (PLAZA 5.0)
Identifier: 21.1.2.3
Parent bin: Cell wall organisation > cellulose > cellulose-hemicellulose network assembly

Genes assigned to this bin (4):
LOC7458950 LOC7460214 LOC7487018 LOC7496107
